Organism: Actinomyces howellii. Proteins placed by automatic annotation (unreviewed entries).

Sub-pathway: AMP from ADP
Step 1 of 1: adenylate kinase (EC 2.7.4.3). Genes: adk (NCTC11636_01097, A0A448HG24)
  AMP + ATP = 2 ADP [RHEA:12973]

Sub-pathway: AMP from adenine
Step 1 of 1: adenine phosphoribosyltransferase (EC 2.4.2.7). Genes: apt (NCTC11636_00279, A0A3S4QZA8)
  AMP + diphosphate = 5-phospho-alpha-D-ribose 1-diphosphate + adenine [RHEA:16609]

Pathway: AMP biosynthesis via salvage pathway (purine metabolism) in Actinomyces howellii.
